GABA shunt II

Organism: Prunus persica
Source: PpersicaCyc enzyme list, placed on PMN pathways by enzyme name (computationally predicted pathway/genome database)
The source copy stores no step order; order and directions below are inferred from shared metabolites.

Reaction steps:
1. L-glutamate + H+ => 4-aminobutanoate + CO2 (EC 4.1.1.15; GLUTDECARBOX-RXN)
   enzyme: glutamate decarboxylase A, encoded by Prupe.5G240300, Prupe.1G339900, Prupe.3G015900, Prupe.3G016000
[4-aminobutanoate degradation I]
2. 4-aminobutanoate + 2-oxoglutarate => succinate semialdehyde + L-glutamate (EC 2.6.1.19; GABATRANSAM-RXN)
   enzyme: 4-aminobutyrate aminotransferase, encoded by Prupe.3G186500
3. succinate semialdehyde + H2O + NAD+ => succinate + NADH + 2 H+ (EC 1.2.1.24; SUCCINATE-SEMIALDEHYDE-DEHYDROGENASE-RXN)
   enzyme: succinate semialdehyde dehydrogenase (NAD+), encoded by Prupe.4G128100
4. 2 L-glutamate + 2 oxidized ferredoxin [iron-sulfur] cluster <=> 2-oxoglutarate + L-glutamine + 2 reduced ferredoxin [iron-sulfur] cluster + 2 H+ (EC 1.4.7.1; GLUTAMATE-SYNTHASE-FERREDOXIN-RXN)
   enzyme: glutamate dehydrogenase (ferredoxin), encoded by Prupe.7G039100

Genes (7): Prupe.5G240300, Prupe.1G339900, Prupe.3G015900, Prupe.3G016000, Prupe.3G186500, Prupe.4G128100, Prupe.7G039100

Identifier: PWY-8346
Pathway class: 4-Aminobutanoate Degradation; L-glutamate Degradation
Sub-pathways: 4-aminobutanoate degradation I
Expected taxonomic range: Viridiplantae; Cyanobacteriota
